Signaling by NOTCH

Organism: Bos taurus
Source: Reactome R-BTA-157118; GO: Notch signaling pathway (GO:0007219)

Inferred computationally, by protein orthology, from the curated human pathway; names of forms and residue numbers follow that pathway's proteins.

PMID: 10889061, 11112321, 14986688, 10221902

Part of: Signaling Pathways
Sub-pathways:
- Signaling by NOTCH4
- Pre-NOTCH Expression and Processing
- Signaling by NOTCH1

Participating genes (sub-pathways included) (13): DTX1, DTX2, DTX4, ELF3, G5E666, ITCH, NOTCH4, PRKCI, RPS27A, UBA52, UBB, UBC, YWHAZ